Carnitine biosynthesis in Opisthocomus hoazin

Class: Amine and polyamine biosynthesis. Proteins placed by automatic annotation (unreviewed entries).

Member: trimethyllysine dioxygenase (EC 1.14.11.8). Genes: N306_12044 (A0A091XM49)
  N(6),N(6),N(6)-trimethyl-L-lysine + 2-oxoglutarate + O2 = (3S)-3-hydroxy-N(6),N(6),N(6)-trimethyl-L-lysine + succinate + CO2 [RHEA:14181]
Member: gamma-butyrobetaine dioxygenase (EC 1.14.11.1). Genes: N306_08565 (A0A091WD76)
  4-(trimethylamino)butanoate + 2-oxoglutarate + O2 = carnitine + succinate + CO2 [RHEA:24028]
